MapMan bin: Protein modification > phosphorylation > TKL protein kinase superfamily > LRR-VI protein kinase families
Species: Amborella trichopoda
Database: MapMan bin assignment (PLAZA 5.0)
Identifier: 18.4.1.6
Parent bin: Protein modification > phosphorylation > TKL protein kinase superfamily
Child terms with annotated genes: Protein modification > phosphorylation > TKL protein kinase superfamily > LRR-VI protein kinase families > protein kinase (LRR-VI-1) (3); Protein modification > phosphorylation > TKL protein kinase superfamily > LRR-VI protein kinase families > protein kinase (LRR-VI-2) (4)

Protein modification > phosphorylation > TKL protein kinase superfamily > LRR-VI protein kinase families > protein kinase (LRR-VI-1) (3):
ATR0686G012, ATR0697G301, ATR1120G020

Protein modification > phosphorylation > TKL protein kinase superfamily > LRR-VI protein kinase families > protein kinase (LRR-VI-2) (4):
- ATR0012G021
- ATR0174G032
- ATR0665G533
- ATR1126G072
